Protein translocation > nucleus > nucleocytoplasmic transport > nuclear pore complex (NPC) > transmembrane ring
Olea europaea, MapMan bin assignment (PLAZA 5.0)

Identifier: 23.5.1.1.4
Parent bin: Protein translocation > nucleus > nucleocytoplasmic transport > nuclear pore complex (NPC)
Child terms with annotated genes: Protein translocation > nucleus > nucleocytoplasmic transport > nuclear pore complex (NPC) > transmembrane ring > nucleoporin (GP210) (1); Protein translocation > nucleus > nucleocytoplasmic transport > nuclear pore complex (NPC) > transmembrane ring > nucleoporin (NDC1) (2)

Protein translocation > nucleus > nucleocytoplasmic transport > nuclear pore complex (NPC) > transmembrane ring > nucleoporin (GP210) (1):
Oeu046826.1

Protein translocation > nucleus > nucleocytoplasmic transport > nuclear pore complex (NPC) > transmembrane ring > nucleoporin (NDC1) (2):
- Oeu023545.1
- Oeu038484.2
